Organism: Loigolactobacillus coryniformis subsp. torquens DSM 20004 = KCTC 3535. Proteins placed by automatic annotation (unreviewed entries).

Sub-pathway: (R)-pantoate from 3-methyl-2-oxobutanoate
Step 2 of 2: 2-dehydropantoate 2-reductase (EC 1.1.1.169). Genes: LC20004_01525 (A0A2D1KKM3)
  (R)-pantoate + NADP(+) = 2-dehydropantoate + NADPH + H(+) [RHEA:16233]

Pathway: (R)-pantothenate biosynthesis (cofactor biosynthesis) in Loigolactobacillus coryniformis subsp. torquens DSM 20004 = KCTC 3535.
